# Biosynthesis of unsaturated fatty acids - Pseudomonas umsongensis
KEGG pathway pum01040
Organism: Pseudomonas umsongensis (Prokaryotes > Bacteria > other Gammaproteobacteria > Pseudomonas)
The steps and any description are KEGG's general ones. This genome's genes are matched to them by orthology.
Only part of this genome's gene assignments is listed here.
Class: Metabolism > Lipid metabolism

## Reactions
  Palmitoyl-CoA => Hexadecanoic acid. Palmitoyl-CoA + H2O <=> CoA + Hexadecanoic acid (R01274, EC 3.1.2.2, 3.1.2.20, 3.1.2.-). Catalysed by acyl-CoA thioesterase I: HGP31_21455; acyl-CoA thioesterase II: tesB (HGP31_27320); acyl-CoA thioesterase: HGP31_00315.
  Stearoyl-CoA => Oleoyl-CoA. Stearoyl-CoA + 2 Ferrocytochrome b5 + Oxygen + 2 H+ <=> Oleoyl-CoA + 2 Ferricytochrome b5 + 2 H2O (R02222, EC 1.14.19.1). Catalysed by stearoyl-CoA desaturase (Delta-9 desaturase): HGP31_01365.
  Palmitoyl-CoA => Palmitoleoyl-CoA. Palmitoyl-CoA + 2 Ferrocytochrome b5 + Oxygen + 2 H+ <=> Palmitoleoyl-CoA + 2 Ferricytochrome b5 + 2 H2O (R12173, EC 1.14.19.1). Catalysed by stearoyl-CoA desaturase (Delta-9 desaturase): HGP31_01365.
